Chorismate biosynthesis in Streptomyces zagrosensis

Class: Metabolic intermediate biosynthesis. Proteins placed by automatic annotation (unreviewed entries).

Sub-pathway: chorismate from D-erythrose 4-phosphate and phosphoenolpyruvate
Step 1 of 7: 3-deoxy-7-phosphoheptulonate synthase (EC 2.5.1.54). Genes: FHS42_000469 (A0A7W9UWN1)
  D-erythrose 4-phosphate + phosphoenolpyruvate + H2O = 7-phospho-2-dehydro-3-deoxy-D-arabino-heptonate + phosphate [RHEA:14717]
Step 2 of 7: 3-dehydroquinate synthase (EC 4.2.3.4). Genes: aroB (FHS42_002662, A0A7W9Q8K1)
  7-phospho-2-dehydro-3-deoxy-D-arabino-heptonate = 3-dehydroquinate + phosphate [RHEA:21968]
Step 3 of 7: 3-dehydroquinate dehydratase (EC 4.2.1.10). Genes: aroQ (FHS42_002661, A0A7W9Q8K2)
  3-dehydroquinate = 3-dehydroshikimate + H2O [RHEA:21096]
Step 5 of 7: shikimate kinase (EC 2.7.1.71). Genes: aroK (FHS42_002663, A0A7W9Q8Q5)
  shikimate + ATP = 3-phosphoshikimate + ADP + H(+) [RHEA:13121]
Step 6 of 7: 3-phosphoshikimate 1-carboxyvinyltransferase (EC 2.5.1.19). Genes: aroA (FHS42_003923, A0A7W9QB25)
  3-phosphoshikimate + phosphoenolpyruvate = 5-O-(1-carboxyvinyl)-3-phosphoshikimate + phosphate [RHEA:21256]
Step 7 of 7: chorismate synthase (EC 4.2.3.5). Genes: aroC (FHS42_002664, A0A7W9QAS9)
  5-O-(1-carboxyvinyl)-3-phosphoshikimate = chorismate + phosphate [RHEA:21020]
